Glycine biosynthesis in Sinorhizobium medicae WSM419

Class: Amino-acid biosynthesis. Proteins placed by automatic annotation (unreviewed entries).

Sub-pathway: glycine from L-serine
Step 1 of 1: glycine hydroxymethyltransferase (EC 2.1.2.1). Genes: glyA (Smed_0816, A6U7P2)
  (6R)-5,10-methylene-5,6,7,8-tetrahydrofolate + glycine + H2O = (6S)-5,6,7,8-tetrahydrofolate + L-serine [RHEA:15481]
